Organism: Arthrobotrys flagrans. Proteins placed by automatic annotation (unreviewed entries).

Sub-pathway: CO(2) and NH(3) from urea (urease route)
Step 1 of 1: urease (EC 3.5.1.5). Genes: DFL_005170 (A0A437A6W9)
  urea + 2 H2O + H(+) = hydrogencarbonate + 2 NH4(+) [RHEA:20557]

Pathway: urea degradation (nitrogen metabolism) in Arthrobotrys flagrans.
